L-leucine biosynthesis in Ulvibacter antarcticus

Class: Amino-acid biosynthesis. Proteins placed by automatic annotation (unreviewed entries).

Sub-pathway: L-leucine from 3-methyl-2-oxobutanoate
Step 2 of 4: 3-isopropylmalate dehydratase (EC 4.2.1.33). Genes: leuD (BXY75_3110, A0A3L9Y951), leuC (BXY75_3109, A0A3L9YRU8)
  (2R,3S)-3-isopropylmalate = (2S)-2-isopropylmalate [RHEA:32287]
Step 3 of 4: 3-isopropylmalate dehydrogenase (EC 1.1.1.85). Genes: leuB (BXY75_3111, A0A3L9YA19)
  (2R,3S)-3-isopropylmalate + NAD(+) = 4-methyl-2-oxopentanoate + CO2 + NADH [RHEA:32271]
Step 4 of 4: branched-chain-amino-acid transaminase (EC 2.6.1.42). Genes: ilvE (BXY75_3429, A0A3L9Y9V9)
  L-isoleucine + 2-oxoglutarate = (S)-3-methyl-2-oxopentanoate + L-glutamate [RHEA:24801]
  L-leucine + 2-oxoglutarate = 4-methyl-2-oxopentanoate + L-glutamate [RHEA:18321]
  L-valine + 2-oxoglutarate = 3-methyl-2-oxobutanoate + L-glutamate [RHEA:24813]
Step 4 of 4: branched-chain-amino-acid transaminase (EC 2.6.1.42). Genes: BXY75_2708 (A0A3L9YB17)
  L-valine + 2-oxoglutarate = 3-methyl-2-oxobutanoate + L-glutamate [RHEA:24813]
  L-isoleucine + 2-oxoglutarate = (S)-3-methyl-2-oxopentanoate + L-glutamate [RHEA:24801]
  L-leucine + 2-oxoglutarate = 4-methyl-2-oxopentanoate + L-glutamate [RHEA:18321]
